Ush1g
Organism: Mus musculus (translated from human by orthology)
Identifier: Q80T11
Protein name: pre-mRNA splicing regulator USH1G

Regulation collected from pathway and interaction resources:
- Ush1c acts on Ush1g [DIP, DOMINO, ELM, HINT, HPRD, IntAct, LMPID, PDZBase, SPIKE; PMID 20142502, 12588794, 25502805, 29997244, 33961781, 27173435, 31515488, 32814053, 16713569, 17936325]
- Binding partners, no direction known: Fam161b [HuRI, IntAct; PMID 32296183]; Myo7a [SPIKE; PMID 15590703]